Organism: Rhododendron williamsianum. Proteins placed by automatic annotation (unreviewed entries).

Other members. Genes: C3L33_04370 (A0A6A4LRX6), C3L33_07262 (A0A6A4LZZ9)

Pathway: 7,8-dihydroneopterin triphosphate biosynthesis (cofactor biosynthesis) in Rhododendron williamsianum.
